A KEGG organism pathway
Organism: Paraneptunicella aestuarii (Prokaryotes > Bacteria > other Gammaproteobacteria > Paraneptunicella)
Genes are placed on KEGG's reference pathway by orthology. The organism may not use every step.

Reactions
  Anthraniloyl-CoA => 2-Methylquinolin-4-ol. Anthraniloyl-CoA + 2 Malonyl-CoA <=> 2-Methylquinolin-4-ol + 3 CO2 + 3 CoA (R12049, EC 2.3.1.-). Catalysed by acyl carrier protein: acpP (KIH87_03940), acpP (KIH87_08775).
  O-Phospho-L-serine => N-[(2S)-2-Amino-2-carboxyethyl]-L-glutamate. O-Phospho-L-serine + L-Glutamate <=> N-[(2S)-2-Amino-2-carboxyethyl]-L-glutamate + Orthophosphate (R11705, EC 2.5.1.140). Catalysed by N-(2-amino-2-carboxyethyl)-L-glutamate synthase: sbnA (KIH87_09825).

Name of this pathway: Biosynthesis of various antibiotics - Paraneptunicella aestuarii
KEGG pathway paew00998
Class: Metabolism > Biosynthesis of other secondary metabolites
